Organism: Trifolium pratense
Source: MapMan bin assignment (PLAZA 5.0)

Component RPA1 (4):
TPR.G10916, TPR.G17277, TPR.G2021, TPR.G29493

Component RPA2 (2):
TPR.G5425, TPR.G12058

Component RPA3 (4):
TPR.G20467, TPR.G23346, TPR.G2466, TPR.G762

MapMan bin: Cell cycle organisation > mitosis and meiosis > meiotic recombination > DNA strand exchange > RPA presynaptic filament assembly factor complex
Identifier: 13.3.5.4.4
Parent bin: Cell cycle organisation > mitosis and meiosis > meiotic recombination > DNA strand exchange
Child terms with annotated genes: Cell cycle organisation > mitosis and meiosis > meiotic recombination > DNA strand exchange > RPA presynaptic filament assembly factor complex > component RPA1 (4); Cell cycle organisation > mitosis and meiosis > meiotic recombination > DNA strand exchange > RPA presynaptic filament assembly factor complex > component RPA2 (2); Cell cycle organisation > mitosis and meiosis > meiotic recombination > DNA strand exchange > RPA presynaptic filament assembly factor complex > component RPA3 (4)
